indole-3-acetate biosynthesis I

Organism: Oryza nivara
Source: OnivaraCyc enzyme list, placed on PMN pathways by enzyme name (computationally predicted pathway/genome database)

Identifier: PWYDQC-4
Synonyms: auxin biosynthesis; IPA auxin biosynthesis; IAA biosynthesis I; indole-3-acetic acid biosynthesis I
Pathway class: Auxin Biosynthesis
Evidence in the reference record: computational

Summary (from the reference record of this pathway):
The phytohormone family of auxins regulates many plant biological processes including cell division, elongation, differentiation, root initiation, tropic responses, flowering, fruit ripening, and senescence [PMID 15749753]. Indole-3-acetic acid (IAA) is the most abundant natural plant auxin. This is the main tryptophan-dependent pathway for auxin biosynthesis in Arabidopsis thaliana and most likely other plants as well [PMID 22025724, 22155950]. Prior to the work of [PMID 22025724], each of the 2 reactions in this pathway were believed to participate in separate tryptophan-dependent pathways for auxin synthesis, one involving indole-3-pyruvate (IPA) and one involving a tryptamine intermediate (see indole-3-acetate biosynthesis II for a diagram that integrates the various pathway that have been suggested for IAA biosynthesis). However, it has now been shown that both enzymes participate in a simple pathway that generates indole-3-acetate from L-tryptophan in two steps [PMID 22025724]. Studies of Arabidopsis mutants indicate that indole acetaldehyde, previously considered an intermediate in the conversion of IPA to IAA, is not formed [PMID 22025724]. The pathway has been confirmed in several ways, including expression of the Arabidopsis YUC2 protein in E coli [PMID 22025724]. Mutations in the orthologous maize genes spi1 and vt2 greatly reduce auxin levels and have severe phenotypes, indicating that this pathway is important in maize as well [PMID 18799737, 21335375]. Double spi1/vt2 mutants have the same reduction in auxin levels as the vt2 single mutant, supporting the conclusion that these genes function in the same pathway [PMID 21335375].

Reaction steps:
1. L-tryptophan + pyruvate <=> L-alanine + (indol-3-yl)pyruvate (EC 2.6.1.99; RXN-10139)
   no enzyme is linked to this step in the database
2. (indol-3-yl)pyruvate + NADPH + dioxygen + H+ => (indol-3-yl)acetate + CO2 + NADP+ + H2O (EC 1.14.13.168; RXNDQC-2)
   enzyme: indole-3-pyruvate monooxygenase, encoded by ONIVA01G34190, ONIVA05G29180, ONIVA02G13250, ONIVA12G04710, ONIVA05G01770, ONIVA01G27650, ONIVA11G06230, ONIVA11G06260, ONIVA10G03730, ONIVA01G17610, ONIVA04G01060, ONIVA08G22170, ONIVA01G10070, ONIVA07G10070, ONIVA03G04410

Genes (15): ONIVA01G34190, ONIVA05G29180, ONIVA02G13250, ONIVA12G04710, ONIVA05G01770, ONIVA01G27650, ONIVA11G06230, ONIVA11G06260, ONIVA10G03730, ONIVA01G17610, ONIVA04G01060, ONIVA08G22170, ONIVA01G10070, ONIVA07G10070, ONIVA03G04410
